AGORA2 Rubeoparvulum massiliense DSM 100479: genome-scale metabolic model of Rubeoparvulum massiliense DSM 100479 (version 2.01)
AGORA2 reconstructs the metabolism of human-associated microbes: drafts from KBase/ModelSEED refined with the DEMETER pipeline (Heinken et al. 2023, PMID 36658342).

The model has 1120 reactions, 1080 metabolites and 517 genes. Metabolites by compartment: cytosol 884, extracellular space 98, periplasm 98.

Subsystems (reactions, genes):
- Transport, periplasmatic: 199, 0
- Fatty acid synthesis: 111, 20
- Exchange/demand reaction: 107, 107
- Glycerophospholipid metabolism: 76, 15
- Nucleotide interconversion: 70, 37
- Cell wall biosynthesis: 51, 31
- Lipopolysaccharide biosynthesis: 29, 0
- Glycolysis/gluconeogenesis: 26, 17
- Pyrimidine synthesis: 22, 9
- Folate metabolism: 20, 14
- Valine, leucine, and isoleucine metabolism: 19, 13
- Reactions with no subsystem: 19, 13
- Peptide metabolism: 18, 4
- Pyrimidine catabolism: 17, 11
- Ubiquinone and other terpenoid-quinone biosynthesis: 17, 3
- Glycine, serine, alanine, and threonine metabolism: 17, 17
- Pentose phosphate pathway: 17, 11
- Arginine and proline metabolism: 16, 17
- Vitamin B12 metabolism: 14, 9
- Citric acid cycle: 14, 16
- Histidine metabolism: 14, 14
- Terpenoid backbone biosynthesis: 14, 8
- Purine synthesis: 13, 11
- NAD metabolism: 13, 12
- Aminosugar metabolism: 12, 10
- Lysine metabolism: 11, 11
- Pyruvate metabolism: 11, 13
- Phenylalanine metabolism: 11, 12
- Alanine and aspartate metabolism: 10, 14
- Fatty acid oxidation: 9, 9
- Methionine and cysteine metabolism: 9, 13
- Purine catabolism: 8, 8
- CoA synthesis: 7, 4
- Heme synthesis: 7, 8
- Glutamate metabolism: 7, 5
- Tyrosine metabolism: 6, 9
- Urea cycle: 6, 11
- Glyoxylate and dicarboxylate metabolism: 6, 8
- Propanoate metabolism: 5, 9
- Galactose metabolism: 5, 0
- Glutathione metabolism: 4, 5
- Beta-alanine metabolism: 4, 3
- Tryptophan metabolism: 4, 4
- Nucleotide salvage pathway: 4, 5
- Vitamin B2 metabolism: 4, 7
- Butanoate metabolism: 3, 5
- Starch and sucrose metabolism: 3, 1
- Cholesterol metabolism: 3, 2
- Fructose and mannose metabolism: 3, 1
- Unassigned: 3, 2
- Vitamin B6 metabolism: 2, 4
- Nucleotide sugar metabolism: 2, 0
- tRNA Charging: 2, 2
- Sulfur metabolism: 2, 7
- ROS detoxification: 2, 5
- Transport, extracellular: 1, 0
- Biotin metabolism: 1, 2
- Tetrahydrobiopterin metabolism: 1, 1
- Miscellaneous: 1, 0
- Nitrogen metabolism: 1, 1
- Biosynthesis of siderophore group nonribosomal peptides: 1, 1
- Oxidative phosphorylation: 1, 1
- Methane metabolism: 1, 1
- Lipoate metabolism: 1, 1
- Selenoamino acid metabolism: 1, 1
- Thiamine metabolism: 1, 1
- Others: 1, 1